Pyridoxal 5'-phosphate biosynthesis in Cnuibacter physcomitrellae

Class: Cofactor biosynthesis. Proteins placed by automatic annotation (unreviewed entries).

Member: pyridoxal 5'-phosphate synthase (glutamine hydrolyzing) (EC 4.3.3.6). Genes: pdxS (B5808_09515, A0A1X9LJS5)
  aldehydo-D-ribose 5-phosphate + D-glyceraldehyde 3-phosphate + L-glutamine = pyridoxal 5'-phosphate + L-glutamate + phosphate + 3 H2O + H(+) [RHEA:31507]
Member: pyridoxal 5'-phosphate synthase (glutamine hydrolyzing) (EC 4.3.3.6); glutaminase (EC 3.5.1.2). Genes: pdxT (B5808_09510, A0A1X9LJT7)
  aldehydo-D-ribose 5-phosphate + D-glyceraldehyde 3-phosphate + L-glutamine = pyridoxal 5'-phosphate + L-glutamate + phosphate + 3 H2O + H(+) [RHEA:31507]
  L-glutamine + H2O = L-glutamate + NH4(+) [RHEA:15889]
